Organism: Chlamydomonas reinhardtii
Source: MapMan bin assignment (PLAZA 5.0)

Agmatine iminohydrolase (2):
CHLRE_01g053300v5, CHLRE_01g009350v5

N-carbamoylputrescine amidohydrolase (2):
CHLRE_01g035300v5, CHLRE_12g535750v5

MapMan bin: Polyamine metabolism > putrescine biosynthesis > plastidial/nuclear pathway
Identifier: 8.1.1
Parent bin: Polyamine metabolism > putrescine biosynthesis
Child terms with annotated genes: Polyamine metabolism > putrescine biosynthesis > plastidial/nuclear pathway > agmatine iminohydrolase (2); Polyamine metabolism > putrescine biosynthesis > plastidial/nuclear pathway > N-carbamoylputrescine amidohydrolase (2)
